Canavanine biosynthesis

Organism: Nelumbo nucifera
Source: Plant Reactome R-NNU-1119444; GO: amino acid biosynthetic process (GO:0008652)

Inferred computationally, by protein orthology, from the curated rice pathway; names of forms and residue numbers follow that pathway's proteins.

Part of: Amino acid biosynthesis

Steps in order:

Step 1. L-canaline+carbamoyl-phosphate->O-ureidohomoserine+phosphate
L-canaline + CAP → O-ureidohomoserine + Pi
Compartment: cytosol
Catalysed by: Ornithine carbamoyltransferase, ornithine carbamoyltransferase activity (EC 2.1.3.3)
Where:
  CAP = carbamoyl phosphate(2-)
  Ornithine carbamoyltransferase = any of Homologues of aspartate carbamoyltransferase (LOC_OS08G15030.1), NNU_05335-RA
  Homologues of aspartate carbamoyltransferase (LOC_OS08G15030.1) = any of NNU_20345-RA, NNU_23684-RA
Next: step 2

Step 2. O-ureidohomoserine+L-aspartate+ATP->canavaninosuccinate+AMP+diphosphate
O-ureidohomoserine + L-Asp + ATP → canavaninosuccinate + AMP + PPi
Compartment: cytosol
Catalysed by: Homologues of argininosuccinate synthase (LOC_OS12G13320.1), argininosuccinate synthase activity (EC 6.3.4.5)
Where:
  L-Asp = L-aspartate(1-)
  Homologues of argininosuccinate synthase (LOC_OS12G13320.1) = any of NNU_06577-RA, NNU_15289-RA
Next: step 3

Step 3. canavaninosuccinate->canavanine+fumarate
canavaninosuccinate → canavanine + FUMA
Compartment: cytosol
Catalysed by: NNU_05181-RA, argininosuccinate lyase activity (EC 4.3.2.1)
Where:
  canavanine = L-canavanine
  FUMA = fumarate(2-)

Members (6): NNU_05181-RA, NNU_05335-RA, NNU_06577-RA, NNU_15289-RA, NNU_20345-RA, NNU_23684-RA